16S rRNA modification in Robiginitalea biformata HTCC2501

Genome GCF_000024125.1 (Bacteroidota); 10 of 16 orthologous groups present.

- RsmA, 16S rRNA A1518 and A1519 N6-dimethyltransferase RsmA/KsgA/DIM1 (COG0030; EC 2.1.1.182): RB2501_RS01700 (WP_316906091.1, 319 aa)
- RsmB, 16S rRNA C967 or C1407 C5-methylase, RsmB/RsmF family (COG0144; EC 2.1.1.176): RB2501_RS12830 (WP_041327842.1, 404 aa)
- RsmD, 16S rRNA G966 N2-methylase RsmD (COG0742; EC 2.1.1.171): RB2501_RS09285 (WP_015754536.1, 180 aa)
- RsmE, 16S rRNA U1498 N3-methylase RsmE (COG1385; EC 2.1.1.193): RB2501_RS09640 (WP_015754606.1, 235 aa)
- RsmG, 16S rRNA G527 N7-methylase RsmG (COG0357; EC 2.1.1.170): RB2501_RS15040 (WP_015755727.1, 212 aa)
- RmsH, 16S rRNA C1402 N4-methylase RsmH (COG0275; EC 2.1.1.199): RB2501_RS15265 (WP_049764906.1, 309 aa)
- RsmI, 16S rRNA C1402 (ribose-2'-O) methylase RsmI (COG0313; EC 2.1.1.198): RB2501_RS04015 (WP_015753468.1, 226 aa), RB2501_RS12380 (WP_015755183.1, 241 aa)
- RimM, 16S rRNA maturation factor RimM (COG0806): RB2501_RS00930 (WP_012813771.1, 175 aa)
- RsuA, 16S rRNA U516 or 23S rRNA U2605 pseudouridylate synthase RsuA (COG1187; EC 5.4.99.19): RB2501_RS05240 (WP_015753716.1, 303 aa)
- YbeY, 16S rRNA maturation RNase YbeY (COG0319): RB2501_RS03425 (WP_015753349.1, 140 aa)
Not found in this genome: RsmC (COG2813), IMP4 (COG2136), Nop10 (COG2260), Tsr3 (COG2042), GAR1 (COG3277), RlmE (COG0293)
